Membrane Lipid Metabolism in Aestuariivita atlantica 22II S11 z3
Subsystem of EMBL GEMs Aestuariivita atlantica 22II S11 z3, a genome-scale metabolic model of Aestuariivita atlantica 22II S11 z3. It holds 56 reactions and 37 genes.
The model file names no subsystems; reactions are grouped by the subsystem or pathway that their identifiers have in BiGG, VMH, KEGG or MetaCyc, so a group may be only a fragment of its pathway.

reaction | equation | compartment | EC | gene rule | PMID
ACOAD1f: Acyl-CoA dehydrogenase (butanoyl-CoA) | Butanoyl-CoA + FAD <=> Crotonoyl-CoA + FADH2 | cytosol | 1.3.99.3 | WP_050529265.1 or WP_050529336.1 or WP_050530307.1 or WP_050530308.1 or WP_050531720.1 or WP_082176339.1 | -
ECOAH1: 3-hydroxyacyl-CoA dehydratase (3-hydroxybutanoyl-CoA) | (S)-3-Hydroxybutanoyl-CoA <=> Crotonoyl-CoA + H2O | cytosol | 4.2.1.55 | WP_050529277.1 or WP_050530003.1 or WP_050530786.1 or WP_050530921.1 or WP_050531685.1 or WP_050532616.1 | -
ACOAD2f: Acyl-CoA dehydrogenase (hexanoyl-CoA) | FAD + Hexanoyl-CoA (n-C6:0CoA) <=> FADH2 + Trans-Hex-2-enoyl-CoA | cytosol | 1.3.99.3 | WP_050529265.1 or WP_050529336.1 or WP_050530307.1 or WP_050530308.1 or WP_050531720.1 or WP_082176339.1 | -
ECOAH2: 3-hydroxyacyl-CoA dehydratase (3-hydroxyhexanoyl-CoA) | (S)-3-Hydroxyhexanoyl-CoA <=> H2O + Trans-Hex-2-enoyl-CoA | cytosol | 4.2.1.74 | WP_050529277.1 or WP_050530003.1 or WP_050530786.1 or WP_050530921.1 or WP_050531685.1 | -
ACOAD3f: Acyl-CoA dehydrogenase (octanoyl-CoA) | FAD + Octanoyl-CoA (n-C8:0CoA) <=> FADH2 + Trans-Oct-2-enoyl-CoA | cytosol | 1.3.99.3 | WP_050529265.1 or WP_050529336.1 or WP_050530307.1 or WP_050531720.1 or WP_082176339.1 | -
ECOAH3: 3-hydroxyacyl-CoA dehydratase (3-hydroxyoctanoyl-CoA) | (S)-3-Hydroxyoctanoyl-CoA <=> H2O + Trans-Oct-2-enoyl-CoA | cytosol | 4.2.1.74 | WP_050529277.1 or WP_050530003.1 or WP_050530786.1 or WP_050530921.1 or WP_050531685.1 | -
ACOAD5f: Acyl-CoA dehydrogenase (dodecanoyl-CoA) | Dodecanoyl-CoA (n-C12:0CoA) + FAD => Trans-Dodec-2-enoyl-CoA + FADH2 | cytosol | 1.3.99.3 | WP_050529265.1 or WP_050529336.1 or WP_050530307.1 or WP_050531720.1 or WP_082176339.1 | -
ECOAH5: 3-hydroxyacyl-CoA dehydratase (3-hydroxydodecanoyl-CoA) | (S)-3-Hydroxydodecanoyl-CoA <=> Trans-Dodec-2-enoyl-CoA + H2O | cytosol | 4.2.1.74 | WP_050529277.1 or WP_050530003.1 or WP_050530786.1 or WP_050530921.1 or WP_050531685.1 | -
ACOAD6f: Acyl-CoA dehydrogenase (tetradecanoyl-CoA) | FAD + Tetradecanoyl-CoA (n-C14:0CoA) <=> FADH2 + Trans-Tetradec-2-enoyl-CoA | cytosol | 1.3.99.3 | WP_050529265.1 or WP_050529336.1 or WP_050530307.1 or WP_050531720.1 or WP_082176339.1 | -
CTECOAI6: 3-cis-2-trans-enoyl-CoA isomerase | Tetradecenoyl-CoA (n-C14:1CoA) <=> Trans-Tetradec-2-enoyl-CoA | cytosol | 5.3.3.8 | WP_050529277.1 or WP_050530786.1 or WP_050531685.1 | -
ECOAH6: 3-hydroxyacyl-CoA dehydratase (3-hydroxytetradecanoyl-CoA) | (S)-3-Hydroxytetradecanoyl-CoA <=> H2O + Trans-Tetradec-2-enoyl-CoA | cytosol | 4.2.1.74 | WP_050529277.1 or WP_050530003.1 or WP_050530786.1 or WP_050530921.1 or WP_050531685.1 | -
ACOAD8f: Acyl-CoA dehydrogenase (octadecanoyl-CoA) | FAD + Stearoyl-CoA (n-C18:0CoA) <=> FADH2 + Trans-Octadec-2-enoyl-CoA | cytosol | - | WP_050529265.1 or WP_050529336.1 or WP_050530307.1 or WP_050531720.1 or WP_082176339.1 | -
CTECOAI8: 3-cis-2-trans-enoyl-CoA isomerase | Octadecenoyl-CoA (n-C18:1CoA) <=> Trans-Octadec-2-enoyl-CoA | cytosol | 5.3.3.8 | WP_050529277.1 or WP_050530786.1 or WP_050531685.1 | -
ECOAH8: 3-hydroxyacyl-CoA dehydratase (3-hydroxyoctadecanoyl-CoA) | (S)-3-Hydroxyoctadecanoyl-CoA <=> H2O + Trans-Octadec-2-enoyl-CoA | cytosol | 4.2.1.134 | WP_050529277.1 or WP_050530003.1 or WP_050530786.1 or WP_050531685.1 | -
CTECOAI7: 3-cis-2-trans-enoyl-CoA isomerase | Hexadecenoyl-CoA (n-C16:1CoA) <=> Trans-Hexadec-2-enoyl-CoA | cytosol | 5.3.3.8 | WP_050529277.1 or WP_050530786.1 or WP_050531685.1 | -
ACOAD7f: Acyl-CoA dehydrogenase (hexadecanoyl-CoA) | FAD + Palmitoyl-CoA (n-C16:0CoA) <=> FADH2 + Trans-Hexadec-2-enoyl-CoA | cytosol | 1.3.99.3 | WP_050529265.1 or WP_050529336.1 or WP_050530307.1 or WP_050531720.1 or WP_082176339.1 | -
ECOAH7: 3-hydroxyacyl-CoA dehydratase (3-hydroxyhexadecanoyl-CoA) | (S)-3-Hydroxyhexadecanoyl-CoA <=> H2O + Trans-Hexadec-2-enoyl-CoA | cytosol | 4.2.1.74 | WP_050529277.1 or WP_050530003.1 or WP_050530786.1 or WP_050530921.1 or WP_050531685.1 | -
ACACT1r: Acetyl-CoA C-acetyltransferase | 2 Acetyl-CoA <=> Acetoacetyl-CoA + CoA | cytosol | 2.3.1.9 | WP_050530228.1 or WP_050530310.1 or WP_050532295.1 or WP_050532615.1 | -
HACD1: 3-hydroxyacyl-CoA dehydrogenase (acetoacetyl-CoA) | Acetoacetyl-CoA + H+ + NADH <=> (S)-3-Hydroxybutanoyl-CoA + NAD+ | cytosol | 1.1.1.35 | WP_050529264.1 or WP_050531395.1 | -
HACD1i: 3-hydroxyacyl-CoA dehydrogenase (acetoacetyl-CoA) | (S)-3-Hydroxybutanoyl-CoA + NAD+ => Acetoacetyl-CoA + H+ + NADH | cytosol | 1.1.1.35 | WP_050529180.1 or WP_050530003.1 or WP_050532616.1 | -
KAT1: 3-ketoacyl-CoA thiolase | Acetoacetyl-CoA + CoA => 2 Acetyl-CoA | cytosol | 2.3.1.9 | WP_050530670.1 | -
ACACT2r: Acetyl-CoA C-acyltransferase (butanoyl-CoA) (r) | Acetyl-CoA + Butanoyl-CoA <=> 3-Oxohexanoyl-CoA + CoA | cytosol | 2.3.1.9 | WP_050530310.1 | -
HACD2: 3-hydroxyacyl-CoA dehydrogenase (3-oxohexanoyl-CoA) | 3-Oxohexanoyl-CoA + H+ + NADH <=> (S)-3-Hydroxyhexanoyl-CoA + NAD+ | cytosol | 1.1.1.35 | WP_050529264.1 or WP_050531395.1 | -
HACD2i: 3-hydroxyacyl-CoA dehydrogenase (3-oxohexanoyl-CoA) | (S)-3-Hydroxyhexanoyl-CoA + NAD+ => 3-Oxohexanoyl-CoA + H+ + NADH | cytosol | 1.1.1.35 | WP_050529180.1 or WP_050530003.1 | -
ACACT3r: Acetyl-CoA C-acyltransferase (hexanoyl-CoA) (r) | Acetyl-CoA + Hexanoyl-CoA (n-C6:0CoA) <=> 3-Oxooctanoyl-CoA + CoA | cytosol | 2.3.1.9 | WP_050530310.1 | -
HACD3: 3-hydroxyacyl-CoA dehydrogenase (3-oxooctanoyl-CoA) | 3-Oxooctanoyl-CoA + H+ + NADH <=> (S)-3-Hydroxyoctanoyl-CoA + NAD+ | cytosol | 1.1.1.35 | WP_050529264.1 or WP_050531395.1 | -
HACD3i: 3-hydroxyacyl-CoA dehydrogenase (3-oxooctanoyl-CoA) | (S)-3-Hydroxyoctanoyl-CoA + NAD+ => 3-Oxooctanoyl-CoA + H+ + NADH | cytosol | 1.1.1.35 | WP_050529180.1 or WP_050530003.1 | -
ACACT4r: Acetyl-CoA C-acyltransferase (octanoyl-CoA) (r) | Acetyl-CoA + Octanoyl-CoA (n-C8:0CoA) <=> 3-Oxodecanoyl-CoA + CoA | cytosol | 2.3.1.9 | WP_050530310.1 | -
HACD4: 3-hydroxyacyl-CoA dehydrogenase (3-oxodecanoyl-CoA) | 3-Oxodecanoyl-CoA + H+ + NADH <=> (S)-3-Hydroxydecanoyl-CoA + NAD+ | cytosol | 1.1.1.35 | WP_050529264.1 or WP_050531395.1 | -
ECOAH4: 3-hydroxyacyl-CoA dehydratase (3-hydroxydecanoyl-CoA) | (S)-3-Hydroxydecanoyl-CoA <=> Trans-Dec-2-enoyl-CoA + H2O | cytosol | 4.2.1.74 | WP_050529277.1 or WP_050530003.1 or WP_050530786.1 or WP_050530921.1 or WP_050531685.1 | -
ACOAD4f: Acyl-CoA dehydrogenase (decanoyl-CoA) | Decanoyl-CoA (n-C10:0CoA) + FAD <=> Trans-Dec-2-enoyl-CoA + FADH2 | cytosol | 1.3.99.3 | WP_050529265.1 or WP_050529336.1 or WP_050530307.1 or WP_050531720.1 or WP_082176339.1 | -
HACD4i: 3-hydroxyacyl-CoA dehydrogenase (3-oxodecanoyl-CoA) | (S)-3-Hydroxydecanoyl-CoA + NAD+ => 3-Oxodecanoyl-CoA + H+ + NADH | cytosol | 1.1.1.35 | WP_050529180.1 or WP_050530003.1 | -
ACACT6r: Acetyl-CoA C-acyltransferase (dodecanoyl-CoA) (r) | Acetyl-CoA + Dodecanoyl-CoA (n-C12:0CoA) <=> 3-Oxotetradecanoyl-CoA + CoA | cytosol | 2.3.1.9 | WP_050530310.1 | -
HACD6: 3-hydroxyacyl-CoA dehydrogenase (3-oxotetradecanoyl-CoA) | 3-Oxotetradecanoyl-CoA + H+ + NADH <=> (S)-3-Hydroxytetradecanoyl-CoA + NAD+ | cytosol | 1.1.1.35 | WP_050529264.1 or WP_050531395.1 | -
HACD6i: 3-hydroxyacyl-CoA dehydrogenase (3-oxotetradecanoyl-CoA) | (S)-3-Hydroxytetradecanoyl-CoA + NAD+ => 3-Oxotetradecanoyl-CoA + H+ + NADH | cytosol | 1.1.1.35 | WP_050529180.1 or WP_050530003.1 | -
ACACT7r: Acetyl-CoA C-acyltransferase (tetradecanoyl-CoA) (r) | Acetyl-CoA + Tetradecanoyl-CoA (n-C14:0CoA) <=> 3-Oxohexadecanoyl-CoA + CoA | cytosol | 2.3.1.9 | WP_050530310.1 | -
HACD7: 3-hydroxyacyl-CoA dehydrogenase (3-oxohexadecanoyl-CoA) | 3-Oxohexadecanoyl-CoA + H+ + NADH <=> (S)-3-Hydroxyhexadecanoyl-CoA + NAD+ | cytosol | 1.1.1.35 | WP_050529264.1 or WP_050531395.1 | -
HACD7i: 3-hydroxyacyl-CoA dehydrogenase (3-oxohexadecanoyl-CoA) | (S)-3-Hydroxyhexadecanoyl-CoA + NAD+ => 3-Oxohexadecanoyl-CoA + H+ + NADH | cytosol | 1.1.1.35 | WP_050529180.1 or WP_050530003.1 | -
ACACT8r: Acetyl-CoA acyltransferase (hexadecanoyl-CoA), (r) | 3-Oxooctadecanoyl-CoA + CoA <=> Acetyl-CoA + Palmitoyl-CoA (n-C16:0CoA) | cytosol | - | WP_050530310.1 | -
ACCOAC: Acetyl-CoA carboxylase | Acetyl-CoA + ATP + Bicarbonate => ADP + H+ + Malonyl-CoA + Phosphate | cytosol | 6.4.1.2 | WP_050529665.1 and WP_050529884.1 and WP_050529991.1 and WP_050529992.1 | -
MCOATA: Malonyl-CoA-ACP transacylase | Acyl carrier protein + Malonyl-CoA <=> CoA + Malonyl-[acyl-carrier protein] | cytosol | 2.3.1.86 | WP_050529398.1 | -
C120SN: Fatty acid biosynthesis (n-C12:0) | Acetoacetyl-ACP + 14 H+ + 4 Malonyl-[acyl-carrier protein] + 10 NADPH => 4 Acyl carrier protein + 4 CO2 + Dodecanoyl-ACP (n-C12:0ACP) + 5 H2O + 10 NADP+ | cytosol | - | (WP_050529029.1 and WP_050530328.1 and WP_050530329.1 and WP_050531456.1) or (WP_050529029.1 and WP_050530329.1 and WP_050531456.1 and WP_050531698.1) | -
ACOATA: Acetyl-CoA ACP transacylase | Acyl carrier protein + Acetyl-CoA <=> Acetyl-ACP + CoA | cytosol | 2.3.1.86 | WP_050529219.1 or WP_050530328.1 or WP_050531698.1 or (WP_050529030.1 and WP_050529219.1) | -
KAS14: Beta-ketoacyl-ACP synthase | Acetyl-ACP + H+ + Malonyl-[acyl-carrier protein] => Acyl carrier protein + Acetoacetyl-ACP + CO2 | cytosol | 2.3.1.86 | WP_050529219.1 or WP_050529272.1 or WP_050530328.1 or WP_050531698.1 or (WP_050529219.1 and WP_050529272.1) | -
C140SN: Fatty acid biosynthesis (n-C14:0) | Acetoacetyl-ACP + 17 H+ + 5 Malonyl-[acyl-carrier protein] + 12 NADPH => 5 Acyl carrier protein + 5 CO2 + 6 H2O + Myristoyl-ACP (n-C14:0ACP) + 12 NADP+ | cytosol | - | (WP_050529029.1 and WP_050530328.1 and WP_050530329.1 and WP_050531456.1) or (WP_050529029.1 and WP_050530329.1 and WP_050531456.1 and WP_050531698.1) | -
C160SN: Fatty acid biosynthesis (n-C16:0) | Acetoacetyl-ACP + 20 H+ + 6 Malonyl-[acyl-carrier protein] + 14 NADPH => 6 Acyl carrier protein + 6 CO2 + 7 H2O + 14 NADP+ + Palmitoyl-ACP (n-C16:0ACP) | cytosol | - | (WP_050529029.1 and WP_050530328.1 and WP_050530329.1 and WP_050531456.1) or (WP_050529029.1 and WP_050530329.1 and WP_050531456.1 and WP_050531698.1) | -
KAS16: 3-hydroxy-myristoyl-ACP synthesis | Dodecanoyl-ACP (n-C12:0ACP) + 2 H+ + Malonyl-[acyl-carrier protein] + NADPH => (R)-3-Hydroxytetradecanoyl-[acyl-carrier protein] + Acyl carrier protein + CO2 + NADP+ | cytosol | - | (WP_050529029.1 and WP_050530328.1) or (WP_050529029.1 and WP_050531698.1) or (WP_050529219.1 and WP_050529272.1 and WP_050529935.1) or (WP_050529219.1 and WP_050529272.1 and WP_050530424.1) or (WP_050529219.1 and WP_050529272.1 and WP_050530589.1) | -
KAS15: Beta-ketoacyl-ACP synthase (2) | Acetyl-CoA + H+ + Malonyl-[acyl-carrier protein] => Acetoacetyl-ACP + CO2 + CoA | cytosol | 2.3.1.180 | WP_050529219.1 or WP_050531698.1 or (WP_050529219.1 and WP_050529272.1) | -
MACPD: Malonyl-ACP decarboxylase | H+ + Malonyl-[acyl-carrier protein] => Acetyl-ACP + CO2 | cytosol | 4.1.1.87 | WP_050529219.1 or WP_050529272.1 or WP_050530328.1 or WP_050531698.1 | -
ACACT5r: Acetyl-CoA C-acyltransferase (decanoyl-CoA) (r) | 3-Oxododecanoyl-CoA + CoA => Acetyl-CoA + Decanoyl-CoA (n-C10:0CoA) | cytosol | 2.3.1.9 | WP_050530310.1 | -
CDAPPA_EC: CDP-Diacylglycerol pyrophostatase (Ecoli) | H2O + 0.02 CDPdiacylglycerol (E coli) => CMP + 2 H+ + 0.02 Phosphatidate (E.coli) | cytosol | - | - | -
DASYN_EC: CDP-Diacylglycerol synthetase (Ecoli) | CTP + H+ + 0.02 Phosphatidate (E.coli) <=> Diphosphate + 0.02 CDPdiacylglycerol (E coli) | cytosol | - | WP_050531506.1 | -
HACD5: 3-hydroxyacyl-CoA dehydrogenase (3-oxododecanoyl-CoA) | 3-Oxododecanoyl-CoA + H+ + NADH <=> (S)-3-Hydroxydodecanoyl-CoA + NAD+ | cytosol | 1.1.1.35 | WP_050529264.1 or WP_050531395.1 | -
HACD5i: 3-hydroxyacyl-CoA dehydrogenase (3-oxododecanoyl-CoA) | (S)-3-Hydroxydodecanoyl-CoA + NAD+ => 3-Oxododecanoyl-CoA + H+ + NADH | cytosol | 1.1.1.35 | WP_050529180.1 or WP_050530003.1 | -
HACD8: 3-hydroxyacyl-CoA dehydrogenase (3-oxooctadecanoyl-CoA), peroxisomal | 3-Oxooctadecanoyl-CoA + H+ + NADH <=> (S)-3-Hydroxyoctadecanoyl-CoA + NAD+ | cytosol | 1.1.1.35 | WP_050529264.1 or WP_050531395.1 | -
HACD8i: 3-hydroxyacyl-CoA dehydrogenase (3-oxooctadecanoyl-CoA) | (S)-3-Hydroxyoctadecanoyl-CoA + NAD+ => 3-Oxooctadecanoyl-CoA + H+ + NADH | cytosol | 1.1.1.35 | WP_050530003.1 | -